Organism: Selaginella moellendorffii
Source: MapMan bin assignment (PLAZA 5.0)

Genes assigned to this bin (2):
- SMO172G0159
- SMO358G0139

MapMan bin: Secondary metabolism > phenolics > flavonoid biosynthesis > flavanones > chalcone isomerase
Identifier: 9.2.2.3.1
Parent bin: Secondary metabolism > phenolics > flavonoid biosynthesis > flavanones
